# DNA damage response > homologous recombination repair (HR) > single-strand annealing (SSA) pathway

Organism: Brachypodium distachyon
Source: MapMan bin assignment (PLAZA 5.0)

DNA damage response > homologous recombination repair (HR) > single-strand annealing (SSA) pathway > protein factor (RAD51B) (1):
LOC100846195

DNA damage response > homologous recombination repair (HR) > single-strand annealing (SSA) pathway > protein factor (RAD51D) (1):
- LOC100827134 (DNA repair protein RAD51 homolog 4)

DNA damage response > homologous recombination repair (HR) > single-strand annealing (SSA) pathway > protein factor (XRCC2) (1):
LOC100842954

Identifier: 14.3.8
Parent bin: DNA damage response > homologous recombination repair (HR)
Child terms with annotated genes: DNA damage response > homologous recombination repair (HR) > single-strand annealing (SSA) pathway > protein factor (RAD51B) (1); DNA damage response > homologous recombination repair (HR) > single-strand annealing (SSA) pathway > protein factor (RAD51D) (1); DNA damage response > homologous recombination repair (HR) > single-strand annealing (SSA) pathway > protein factor (XRCC2) (1)
